Pathway: Cyanoamino acid metabolism - Mycoplasmopsis bovis Hubei-1
KEGG pathway mbh00460
Organism: Mycoplasmopsis bovis Hubei-1 (Prokaryotes > Bacteria > Mycoplasmatota > Mycoplasmopsis)
Genes are placed on KEGG's reference pathway by orthology. The organism may not use every step.
Class: Metabolism > Metabolism of other amino acids

## Reactions
  L-Aspartate => L-Asparagine. ATP + L-Aspartate + Ammonia <=> AMP + Diphosphate + L-Asparagine (R00483, EC 6.3.1.1). Catalysed by aspartate--ammonia ligase: asnA (MMB_0065).
  Glycine <=> L-Serine. 5,10-Methylenetetrahydrofolate + Glycine + H2O <=> Tetrahydrofolate + L-Serine (R00945, EC 2.1.2.1). Catalysed by glycine hydroxymethyltransferase: glyA (MMB_0071).
